Organism: Aquabacter spiritensis. Proteins placed by automatic annotation (unreviewed entries).

Member: anhydro-N-acetylmuramic acid kinase (EC 2.7.1.170). Genes: anmK (EDC64_11078, A0A4R3LX11)
  1,6-anhydro-N-acetyl-beta-muramate + ATP + H2O = N-acetyl-D-muramate 6-phosphate + ADP + H(+) [RHEA:24952]

Pathway: 1,6-anhydro-N-acetylmuramate degradation (amino-sugar metabolism) in Aquabacter spiritensis.
